MapMan bin: Protein modification > glycosylation > N-linked glycosylation > DPMS dolichol-phosphate-mannose synthase complex > membrane-anchor component DPMS2
Species: Physcomitrium patens
Database: MapMan bin assignment (PLAZA 5.0)
Identifier: 18.1.1.2.2
Parent bin: Protein modification > glycosylation > N-linked glycosylation > DPMS dolichol-phosphate-mannose synthase complex

Genes assigned to this bin (1):
- LOC112274769 (dolichol-phosphate mannose synthase subunit 2)
